L-valine biosynthesis in Nitratireductor basaltis

Class: Amino-acid biosynthesis. Proteins placed by automatic annotation (unreviewed entries).

Sub-pathway: L-valine from pyruvate
Step 1 of 4: acetolactate synthase (EC 2.2.1.6). Genes: EL18_00757 (A0A084U9V3), ilvH (EL18_00758, A0A084U9V4)
  2 pyruvate + H(+) = (2S)-2-acetolactate + CO2 [RHEA:25249]
Step 2 of 4: ketol-acid reductoisomerase (NADP(+)) (EC 1.1.1.86); ketol-acid reductoisomerase [NAD(P)(+)] (EC 1.1.1.383). Genes: ilvC (EL18_00768, A0A084U9W4)
  (2R)-2,3-dihydroxy-3-methylbutanoate + NADP(+) = (2S)-2-acetolactate + NADPH + H(+) [RHEA:22068]
  (2R,3R)-2,3-dihydroxy-3-methylpentanoate + NADP(+) = (S)-2-ethyl-2-hydroxy-3-oxobutanoate + NADPH + H(+) [RHEA:13493]
Step 3 of 4: dihydroxy-acid dehydratase (EC 4.2.1.9). Genes: ilvD2 (EL18_00891, A0A084UA83)
  (2R,3R)-2,3-dihydroxy-3-methylpentanoate = (S)-3-methyl-2-oxopentanoate + H2O [RHEA:27694]
  (2R)-2,3-dihydroxy-3-methylbutanoate = 3-methyl-2-oxobutanoate + H2O [RHEA:24809]
Step 4 of 4: branched-chain-amino-acid transaminase (EC 2.6.1.42). Genes: ilvE (EL18_00524, A0A084U972)
  L-valine + 2-oxoglutarate = 3-methyl-2-oxobutanoate + L-glutamate [RHEA:24813]
  L-leucine + 2-oxoglutarate = 4-methyl-2-oxopentanoate + L-glutamate [RHEA:18321]
  L-isoleucine + 2-oxoglutarate = (S)-3-methyl-2-oxopentanoate + L-glutamate [RHEA:24801]
